A KEGG organism pathway
Organism: Parabacteroides merdae (Prokaryotes > Bacteria > Bacteroidota > Parabacteroides)
The steps and any description are KEGG's general ones. This genome's genes are matched to them by orthology.

Genes
* htpG (INE87_00622): Chaperone protein HtpG [K04079]
* INE87_00721: 18 kDa heat shock protein [K13993]
* INE87_03871: Acid shock protein [K13993]

The pathway described above: Protein processing in endoplasmic reticulum - Parabacteroides merdae
KEGG pathway pmer04141
Class: Genetic Information Processing > Folding, sorting and degradation

The endoplasmic reticulum (ER) is a subcellular organelle where proteins are folded with the help of lumenal chaperones. Newly synthesized peptides enter the ER via the sec61 pore and are glycosylated. Correctly folded proteins are packaged into transport vesicles that shuttle them to the Golgi complex. Misfolded proteins are retained within the ER lumen in complex with molecular chaperones. Proteins that are terminally misfolded bind to BiP and are directed toward degradation through the proteasome in a process called ER-associated degradation (ERAD). Accumulation of misfolded proteins in the ER causes ER stress and activates a signaling pathway called the unfolded protein response (UPR). In certain severe situations, however, the protective mechanisms activated by the UPR are not sufficient to restore normal ER function and cells die by apoptosis.
